# Cntrl
Organism: Rattus norvegicus (translated from human by orthology)
Identifier: A0A1B0GWU0

Regulation collected from pathway and interaction resources:
- Hook2 activates Cntrl [SIGNOR; PMID 17140400]
- Foxp3 regulates transcription of Cntrl [HTRIdb; PMID 20554955]
- Binding partners, no direction known: Map3k4 [SPIKE; PMID 20936779]; Mapk6 [SPIKE; PMID 20936779]